EMBL GEMs Ensifer sojae CCBAU 05684: Phosphate and sulfur
Organism: Ensifer sojae CCBAU 05684
7 reactions and 1 gene.
The model file names no subsystems; reactions are grouped by the subsystem or pathway that their identifiers have in BiGG, VMH, KEGG or MetaCyc, so a group may be only a fragment of its pathway.

1. FMN dependent monooxygenase  ethanesulfonate (FDMO1)
   O2 + Ethanesulfonate + Flavin mononucleotide reduced → Acetaldehyde + FMN + H+ + H2O + Sulfite  (cytosol)
   Genes: WP_014857626.1

2. FmnRD dependent monooxygenase  methanesulfonate (FDMO_1)
   Methanesulfonate + O2 + Flavin mononucleotide reduced → Formaldehyde + FMN + H+ + H2O + Sulfite  (cytosol)
   Genes: WP_014857626.1

3. FMN dependent monooxygenase  butanesulfonate (FDMO2_1)
   O2 + Butanesulfonate + Flavin mononucleotide reduced → Butanal + FMN + H+ + H2O + Sulfite  (cytosol)
   Genes: WP_014857626.1

4. FMN dependent monooxygenase  hexanesulfonate (FDMO3_1)
   O2 + Flavin mononucleotide reduced + Hexanesulfonate → FMN + H+ + H2O + Sulfite + Hexanal  (cytosol)
   Genes: WP_014857626.1

5. FMN dependent monooxygenase  taurine (FDMO4_1)
   O2 + Taurine + Flavin mononucleotide reduced → FMN + H+ + H2O + Sulfite + Aminoacetaldehyde  (cytosol)
   Genes: WP_014857626.1

6. FMN dependent monooxygenase  sulfoacetate (FDMO5_1)
   O2 + Flavin mononucleotide reduced + Sulfoacetate → FMN + Glyoxylate + H+ + H2O + Sulfite  (cytosol)
   Genes: WP_014857626.1

7. FMN dependent monooxygenase  isethionate (FDMO6_1)
   O2 + Flavin mononucleotide reduced + Isethionate → FMN + Glycolaldehyde + H+ + H2O + Sulfite  (cytosol)
   Genes: WP_014857626.1